One subsystem of Gut microbiome atlas model msp_0672, a genome-scale metabolic model of unclassified Opitutae (metagenomic species pangenome msp_0672): 8 reactions.
The model file names no subsystems; reactions are grouped by the subsystem or pathway that their identifiers have in BiGG, VMH, KEGG or MetaCyc, so a group may be only a fragment of its pathway.

reaction | equation | compartment | EC | gene rule | PMID
UDP-N-acetylmuramoyl-L-alanyl-D-glutamyl-L-lysine:alanyl-D-alanine | ATP + Ala-Ala + UDP-N-acetylmuramoyl-L-alanyl-D-glutamyl-L-lysine => ADP + Phosphate + H+ + UDP-N-acetylmuramoyl-L-alanyl-D-glutamyl-L-lysyl-D-alanyl-D-alanine | cytosol | 6.3.2.10 | - | -
UDP-N-acetylmuramoyl-L-alanyl-D-glutamyl-L-lysine:alanyl-D-alanine | ATP + Ala-Ala + UDP-N-acetylmuramoyl-L-alanyl-gamma-D-glutamyl-L-lysine => ADP + Phosphate + H+ + UDPMurAc(oyl-L-Ala-D-gamma-Glu-L-Lys-D-Ala-D-Ala) | cytosol | 6.3.2.10 | - | -
UDPMurAc(oyl-L-Ala-D-gamma-Glu-L-Lys-D-Ala-D-Ala):undecaprenyl- | Undecaprenylphosphate + UDPMurAc(oyl-L-Ala-D-gamma-Glu-L-Lys-D-Ala-D-Ala) <=> UMP + MurAc(oyl-L-Ala-D-gamma-Glu-L-Lys-D-Ala-D-Ala)-diphospho- undecaprenol | cytosol | 2.7.8.13 | - | -
UDPMurAc(oyl-L-Ala-D-gamma-Glu-L-Lys-D-Ala-D-Ala):undecaprenyl- | Undecaprenylphosphate + UDP-N-acetylmuramoyl-L-alanyl-D-glutamyl-6-carboxy-L-lysyl-D-alanyl- D-alanine <=> UMP + Undecaprenyl-diphospho-N-acetylmuramoyl-L-alanyl-D-glutamyl-meso-2-6-diaminopimeloyl-D-alanyl-D-alanine | cytosol | 2.7.8.13 | - | -
UDP-N-acetylglucosamine-N-acetylmuramyl-(pentapeptide)pyrophosphoryl-undecaprenol N-acetylglucosamine transferase | UDP-N-acetylglucosamine + Undecaprenyl-diphospho-N-acetylmuramoyl-L-alanyl-D-glutamyl-meso-2-6-diaminopimeloyl-D-alanyl-D-alanine <=> UDP + Undecaprenyl-diphospho-N-acetylmuramoyl--N-acetylglucosamine-L-ala-D-glu-meso-2-6-diaminopimeloyl-D-ala-D-ala | cytosol | 2.4.1.227 | - | -
UDP-N-acetylglucosamine-N-acetylmuramyl-(pentapeptide)pyrophosphoryl-undecaprenol N-acetylglucosamine transferase | UDP-N-acetylglucosamine + MurAc(oyl-L-Ala-D-gamma-Glu-L-Lys-D-Ala-D-Ala)-diphospho- undecaprenol <=> UDP + Undecaprenyl-diphospho-N-acetylmuramoyl-(N-acetylglucosamine)-L-alanyl-gamma-D-glutamyl-L-lysyl-D-alanyl-D-alanine | cytosol | 2.4.1.227 | - | -
Undecaprenyl-diphospho-N-acetylmuramoyl-(N-acetylglucosamine)- | ATP + NH3 + Undecaprenyl-diphospho-N-acetylmuramoyl-(N-acetylglucosamine)-L-alanyl-gamma-D-glutamyl-L-lysyl-D-alanyl-D-alanine => ADP + Phosphate + H+ + Undecaprenyl-diphospho-N-acetylmuramoyl-(N-acetylglucosamine)-L-alanyl-D-isoglutaminyl-L-lysyl-D-alanyl-D-alanine | cytosol | 6.3.1.2 | - | -
Undecaprenyl-diphosphate phosphohydrolase | H2O + Bactoprenyl diphosphate => Phosphate + H+ + Undecaprenylphosphate | cytosol | 3.6.1.27 | - | -

Subsystem: Peptidoglycan biosynthesis